Amino sugar and nucleotide sugar metabolism - Prevotella sp. oral taxon 299
KEGG pathway pro00520
Organism: Prevotella sp. oral taxon 299 (Prokaryotes > Bacteria > Bacteroidota > Prevotella)
Derived from the reference map by orthology, which does not show that the pathway is active here.
Class: Metabolism > Glycan biosynthesis and metabolism

[GDP-Man biosynthesis, Fru-6P => GDP-Man (module M01000, complete in this genome)]
(1) D-Fructose 6-phosphate <=> D-Mannose 6-phosphate. D-Mannose 6-phosphate <=> D-Fructose 6-phosphate (R00772, EC 5.3.1.8). Catalysed by mannose-6-phosphate isomerase: HMPREF0669_01751.
(2) D-Mannose 6-phosphate <=> D-Mannose 1-phosphate (R01818, EC 5.4.2.8). Catalysed by phosphomannomutase: HMPREF0669_01260.
(3) D-Mannose 1-phosphate <=> GDP-mannose. GTP + D-Mannose 1-phosphate <=> Diphosphate + GDP-mannose (R00885, EC 2.7.7.13). Catalysed by mannose-1-phosphate guanylyltransferase: HMPREF0669_00518, HMPREF0669_00757.

[UDP-Galf biosynthesis, UDP-Glc => UDP-Galf (module M01004, complete in this genome)]
(1) UDP-glucose <=> UDP-alpha-D-galactose (R00291, EC 5.1.3.2). Catalysed by UDP-glucose 4-epimerase: HMPREF0669_00309.
(2) UDP-alpha-D-galactose <=> UDP-alpha-D-galactofuranose (R00505, EC 5.4.99.9). Catalysed by UDP-galactopyranose mutase: HMPREF0669_00253.

[UDP-Glc biosynthesis, Glc => UDP-Glc (module M00549, partly present)]
(1) alpha-D-Glucose => alpha-D-Glucose 6-phosphate. ATP + alpha-D-Glucose <=> ADP + alpha-D-Glucose 6-phosphate (R01786, EC 2.7.1.2). Catalysed by glucokinase: HMPREF0669_01079, HMPREF0669_01615.
(2) alpha-D-Glucose 6-phosphate <=> D-Glucose 1-phosphate. D-Glucose 1-phosphate <=> alpha-D-Glucose 6-phosphate (R00959, EC 5.4.2.2). Catalysed by phosphoglucomutase: HMPREF0669_00354.
(3) D-Glucose 1-phosphate <=> UDP-glucose. Reaction R00289. No gene is listed for this step.

[Further reactions]
* UDP-N-acetyl-alpha-D-glucosamine => UDP-N-acetyl-3-(1-carboxyvinyl)-D-glucosamine. Phosphoenolpyruvate + UDP-N-acetyl-alpha-D-glucosamine <=> UDP-N-acetyl-3-(1-carboxyvinyl)-D-glucosamine + Orthophosphate (R00660, EC 2.5.1.7). Catalysed by UDP-N-acetylglucosamine 1-carboxyvinyltransferase: HMPREF0669_00739.
* UDP-N-acetyl-3-(1-carboxyvinyl)-D-glucosamine => UDP-N-acetylmuramate. UDP-N-acetylmuramate + NAD+ <=> UDP-N-acetyl-3-(1-carboxyvinyl)-D-glucosamine + NADH + H+ (R03191, EC 1.3.1.98). Catalysed by UDP-N-acetylmuramate dehydrogenase: HMPREF0669_01656.
* UDP-N-acetyl-3-(1-carboxyvinyl)-D-glucosamine => UDP-N-acetylmuramate. UDP-N-acetylmuramate + NADP+ <=> UDP-N-acetyl-3-(1-carboxyvinyl)-D-glucosamine + NADPH + H+ (R03192, EC 1.3.1.98). Catalysed by UDP-N-acetylmuramate dehydrogenase: HMPREF0669_01656.
* N-Acetylmuramic acid alpha-1-phosphate => UDP-N-acetylmuramate. N-Acetylmuramic acid alpha-1-phosphate + UTP <=> UDP-N-acetylmuramate + Diphosphate (R11025, EC 2.7.7.99). Catalysed by N-acetyl-alpha-D-muramate 1-phosphate uridylyltransferase: HMPREF0669_00469.
* UDP-glucose => UDP-glucuronate. UDP-glucose + H2O + 2 NAD+ <=> UDP-glucuronate + 2 NADH + 2 H+ (R00286, EC 1.1.1.22). Catalysed by UDPglucose 6-dehydrogenase: HMPREF0669_00520.
* alpha-D-Galactose => alpha-D-Galactose 1-phosphate. ATP + alpha-D-Galactose <=> ADP + alpha-D-Galactose 1-phosphate (R01092, EC 2.7.1.6). Catalysed by galactokinase: HMPREF0669_00315.
* D-Glucosamine 6-phosphate => D-Fructose 6-phosphate. D-Glucosamine 6-phosphate + H2O <=> D-Fructose 6-phosphate + Ammonia (R00765, EC 3.5.99.6). Catalysed by glucosamine-6-phosphate deaminase: HMPREF0669_00653, HMPREF0669_00652.
* UDP-N-acetyl-alpha-D-glucosamine <=> UDP-N-acetyl-D-mannosamine (R00420, EC 5.1.3.14). Catalysed by UDP-N-acetylglucosamine 2-epimerase (non-hydrolysing): HMPREF0669_00392.
* N-Acetyl-D-glucosamine <=> N-Acetyl-D-mannosamine (R01207, EC 5.1.3.8). Catalysed by N-acylglucosamine 2-epimerase: HMPREF0669_00715.
* Chitobiose => N-Acetyl-D-glucosamine. Chitobiose + H2O <=> 2 N-Acetyl-D-glucosamine (R00022, EC 3.2.1.52). Catalysed by hexosaminidase: HMPREF0669_01749, HMPREF0669_00835, HMPREF0669_00577, HMPREF0669_00654, HMPREF0669_01068, HMPREF0669_01192.
* alpha-D-Glucose 6-phosphate <=> beta-D-Fructose 6-phosphate (R02740, EC 5.3.1.9). Catalysed by glucose-6-phosphate isomerase: HMPREF0669_00130.
* alpha-D-Glucose 6-phosphate <=> D-Fructose 6-phosphate (R13199, EC 5.3.1.9). Catalysed by glucose-6-phosphate isomerase: HMPREF0669_00130.
* UDP-L-arabinose <=> UDP-L-arabinofuranose (R09009, EC 5.4.99.9). Catalysed by UDP-galactopyranose mutase: HMPREF0669_00253.
* GDP-L-fucose <=> GDP-4-dehydro-6-deoxy-D-mannose. GDP-L-fucose + NADP+ <=> GDP-4-dehydro-6-deoxy-D-mannose + NADPH + H+ (R05692, EC 1.1.1.271). Catalysed by GDP-L-fucose synthase: HMPREF0669_00516.

[Other genes on the map]
* HMPREF0669_00716: hypothetical protein [K01639; EC 4.1.3.3]
* HMPREF0669_00517: GDP-mannose 4,6-dehydratase [K01711; EC 4.2.1.47]

[Modules complete in this genome]
* UDP-Galf biosynthesis, UDP-Glc => UDP-Galf (M01004)
* GDP-Man biosynthesis, Fru-6P => GDP-Man (M01000)
